# Folate transport and metabolism - Jannaschia sp. CCS1
KEGG pathway jan04981
Organism: Jannaschia sp. CCS1 (Prokaryotes > Bacteria > Alphaproteobacteria > Jannaschia)
Projected from a reference pathway through KEGG orthologs, so not all of it need apply to this organism.
Class: Organismal Systems > Digestive system

Genes:
* Jann_3386: 5-formyltetrahydrofolate cyclo-ligase [K01934; EC 6.3.3.2]
* Jann_2079: serine hydroxymethyltransferase [K00600; EC 2.1.2.1]
* Jann_2991: serine hydroxymethyltransferase [K00600; EC 2.1.2.1]
* Jann_1976: dihydropteroate synthase DHPS [K00548; EC 2.1.1.13]
* Jann_2547: homocysteine S-methyltransferase [K00548; EC 2.1.1.13]
